A KEGG organism pathway
Organism: Staphylococcus warneri (Prokaryotes > Bacteria > Bacilli > Staphylococcus)
Projected from a reference pathway through KEGG orthologs, so not all of it need apply to this organism.

## Reactions
Chloroacetaldehyde => Chloroacetic acid. Chloroacetaldehyde + NAD+ + H2O <=> Chloroacetic acid + NADH + H+ (R05286, EC 1.2.1.3). Catalysed by aldehyde dehydrogenase (NAD+): A284_01890, A284_03855.
trans-3-Chloroallyl aldehyde => trans-3-Chloroacrylic acid. trans-3-Chloroallyl aldehyde + H2O <=> trans-3-Chloroacrylic acid + 2 H+ (R05237, EC 1.2.1.3). Catalysed by aldehyde dehydrogenase (NAD+): A284_01890, A284_03855.
cis-3-Chloroallyl aldehyde => cis-3-Chloroacrylic acid. cis-3-Chloroallyl aldehyde + H2O <=> cis-3-Chloroacrylic acid + 2 H+ (R05238, EC 1.2.1.3). Catalysed by aldehyde dehydrogenase (NAD+): A284_01890, A284_03855.

Name of this pathway: Chloroalkane and chloroalkene degradation - Staphylococcus warneri
KEGG pathway swa00625
Class: Metabolism > Xenobiotics biodegradation and metabolism
